One subsystem of EMBL GEMs Anaerosporomusa subterranea RU4, a genome-scale metabolic model of Anaerosporomusa subterranea RU4: 8 reactions and 16 genes.
The model file names no subsystems; reactions are grouped by the subsystem or pathway that their identifiers have in BiGG, VMH, KEGG or MetaCyc, so a group may be only a fragment of its pathway.

1. Aconitase, EC 4.2.1.3
   Citrate <=> Isocitrate  (cytosol)
   Genes: WP_066244965.1 or (WP_066245588.1 and WP_066245590.1)

2. Aconitase (half-reaction B, Isocitrate hydro-lyase), EC 4.2.1.3
   Cis-Aconitate + H2O <=> Isocitrate  (cytosol)
   Genes: WP_066244965.1

3. Isocitrate dehydrogenase (NADP), EC 1.1.1.42
   Isocitrate + NADP+ <=> 2-Oxoglutarate + CO2 + NADPH  (cytosol)
   Genes: WP_066241145.1

4. Aconitase (half-reaction A, Citrate hydro-lyase), EC 4.2.1.3
   Citrate <=> Cis-Aconitate + H2O  (cytosol)
   Genes: WP_066244965.1

5. Citrate lyase, EC 4.1.3.6
   Citrate => Acetate + Oxaloacetate  (cytosol)
   Genes: (WP_066237392.1 and WP_066237398.1 and WP_066237404.1) or (WP_066237392.1 and WP_066237398.1 and WP_066244954.1)

6. Malate dehydrogenase, EC 1.1.1.37
   L-Malate + NAD+ <=> H+ + NADH + Oxaloacetate  (cytosol)
   Genes: WP_066243235.1

7. Fumarase, EC 4.2.1.2
   Fumarate + H2O <=> L-Malate  (cytosol)
   Genes: WP_066242720.1 and WP_066242721.1

8. Succinate dehydrogenase, EC 1.3.5.1
   FADH2 + Fumarate => FAD + Succinate  (cytosol)
   Genes: WP_066238430.1 or WP_082816698.1 or (WP_066242724.1 and WP_066242726.1 and WP_066242729.1)

Genes: WP_066244965.1, WP_066245588.1, WP_066245590.1, WP_066237392.1, WP_066237398.1, WP_066237404.1, WP_066244954.1, WP_066242720.1, WP_066242721.1, WP_066241145.1, WP_066243235.1, WP_066238430.1, WP_082816698.1, WP_066242724.1, WP_066242726.1, WP_066242729.1

Subsystem: Citric Acid Cycle